AGORA2 Pediococcus acidilactici ERR2221334: Citric acid cycle
Organism: Pediococcus acidilactici ERR2221334
9 reactions and 6 genes.
Reactions are grouped by the subsystem they have in other AGORA2 strains.

- Citrate => Acetate + Oxaloacetate in the cytoplasm. Citrate Lyase (EC 4.1.3.6), encoded by ERR2221334.contigs.RAST.CDS.1119 or ERR2221334.contigs.RAST.CDS.1120 or ERR2221334.contigs.RAST.CDS.1118.
- FAD + L-malate <=> FADH2 + Oxaloacetate in the cytoplasm. (S)-Malate:FAD oxidoreductase (EC 1.1.5.4), no gene assigned.
- Fumarate + Menaquinol 8 => Menaquinone 8 + Succinate in the cytoplasm. fumarate reductase (EC 1.3.99.1), encoded by unknown genes and ERR2221334.contigs.RAST.CDS.519.
- FAD + Succinate <=> FADH2 + Fumarate in the cytoplasm. succinate dehydrogenase (EC 1.3.5.2), encoded by ERR2221334.contigs.RAST.CDS.519.
- 2-Demethylmenaquinol 8 + Fumarate => 2-Demethylmenaquinone 8 + Succinate in the cytoplasm. fumarate reductase (EC 1.3.99.1), encoded by unknown genes and ERR2221334.contigs.RAST.CDS.519 and unknown genes.
- Ubiquinone-8 + Succinate => Fumarate + Ubiquinol-8 in the cytoplasm. succinate dehydrogenase (irreversible) (EC 1.3.5.2), encoded by ERR2221334.contigs.RAST.CDS.519 and unknown genes.
- Fumarate + Ubiquinol-8 => Ubiquinone-8 + Succinate in the cytoplasm. fumarate reductase (EC 1.3.99.1), no gene assigned.
- Fumarate + H2O <=> L-malate in the cytoplasm. Fumarase (EC 4.2.1.2), encoded by ERR2221334.contigs.RAST.CDS.268.
- L-malate + NAD+ => CO2 + NADH + Pyruvate in the cytoplasm. malic enzyme (NAD) (EC 1.1.1.38), encoded by ERR2221334.contigs.RAST.CDS.269.